# DNA damage response > nonhomologous end-joining (NHEJ) repair

Organism: Eucalyptus grandis
Source: MapMan bin assignment (PLAZA 5.0)

DNA damage response > nonhomologous end-joining (NHEJ) repair > Ku70-Ku80 helicase complex (3):
- LOC104418464 (ATP-dependent DNA helicase 2 subunit KU80)
- LOC104444347 (ATP-dependent DNA helicase 2 subunit KU80)
- LOC104450074 (ATP-dependent DNA helicase 2 subunit KU70)

DNA damage response > nonhomologous end-joining (NHEJ) repair > KU-helicase-associated DNA exonuclease (WEX) (1):
- LOC104414283 (Werner Syndrome-like exonuclease)

DNA damage response > nonhomologous end-joining (NHEJ) repair > LIG4-XRCC4 ligase complex (2):
- LOC104435922 (DNA ligase 4)
- LOC104414567 (DNA repair protein XRCC4)

DNA damage response > nonhomologous end-joining (NHEJ) repair > protein ADP-ribosyltransferase (PARP3) (1):
LOC104421296

DNA damage response > nonhomologous end-joining (NHEJ) repair > DNA ligase (LIG6) (1):
- LOC104449680 (DNA ligase 6)

Identifier: 14.4
Parent bin: DNA damage response
Child terms with annotated genes: DNA damage response > nonhomologous end-joining (NHEJ) repair > Ku70-Ku80 helicase complex (3); DNA damage response > nonhomologous end-joining (NHEJ) repair > KU-helicase-associated DNA exonuclease (WEX) (1); DNA damage response > nonhomologous end-joining (NHEJ) repair > LIG4-XRCC4 ligase complex (2); DNA damage response > nonhomologous end-joining (NHEJ) repair > protein ADP-ribosyltransferase (PARP3) (1); DNA damage response > nonhomologous end-joining (NHEJ) repair > DNA ligase (LIG6) (1)
